Organism: Jatropha curcas
Source: PlantRegMap
Method: promoter scan with the factor's binding motif, no further support

Genes with the motif in their promoter (174):
Jcr4S02902.30 Jcr4S13708.10 Jcr4S08738.30 Jcr4S02001.20 Jcr4S20405.10 Jcr4U37276.10 Jcr4S10100.10 Jcr4S02077.40 Jcr4S01293.50 Jcr4S08429.10 Jcr4S01472.40 Jcr4S09922.40 Jcr4S01327.30 Jcr4S04115.110 Jcr4S26138.10 Jcr4S13123.10 Jcr4S00135.190 Jcr4S08540.10 Jcr4U32411.20 Jcr4S00090.100 Jcr4S00240.50 Jcr4S16796.20 Jcr4S21121.10 Jcr4S00358.120 Jcr4S09888.10
Jcr4S09697.20 Jcr4S13176.10 Jcr4S20846.10 Jcr4S01534.50 Jcr4S01122.30 Jcr4S09089.20 Jcr4S00293.40 Jcr4S04355.10 Jcr4S00141.180 Jcr4S00355.70 Jcr4S02783.10 Jcr4S19058.10 Jcr4S08011.20 Jcr4S07967.20 Jcr4S05479.30 Jcr4S00776.10 Jcr4S01156.40 Jcr4S00115.220 Jcr4S03091.30 Jcr4S03288.70 Jcr4S15827.10 Jcr4S00437.30 Jcr4S02300.50 Jcr4S04413.20 Jcr4S00448.20
Jcr4S02600.10 Jcr4S06118.20 Jcr4S00155.20 Jcr4S03608.30 Jcr4S00631.70 Jcr4S01270.50 Jcr4S15876.20 Jcr4S02893.40 Jcr4S07167.30 Jcr4S06115.20 Jcr4S00098.80 Jcr4S26108.10 Jcr4S13281.20 Jcr4S00520.30 Jcr4S06969.30 Jcr4S09763.20 Jcr4S07737.10 Jcr4S00009.90 Jcr4S28363.10 Jcr4S00593.100 Jcr4S11401.10 Jcr4S05952.30 Jcr4S20567.10 Jcr4S01175.20 Jcr4U30901.10
Jcr4S02285.50 Jcr4U38770.10 Jcr4S01293.60 Jcr4S01573.50 Jcr4S27311.10 Jcr4S04413.30 Jcr4S00603.30 Jcr4S22761.10 Jcr4S28601.10 Jcr4S00700.40 Jcr4S00593.60 Jcr4S15444.10 Jcr4U35259.10 Jcr4S06362.10 Jcr4S01735.80 Jcr4S06853.30 Jcr4S03242.20 Jcr4S06096.10 Jcr4S02370.100 Jcr4S08496.10 Jcr4S01186.90 Jcr4S09323.10 Jcr4S18931.20 Jcr4S07198.40 Jcr4S01800.30
Jcr4S10002.10 Jcr4S00008.130 Jcr4S00677.60 Jcr4U34588.10 Jcr4S16045.30 Jcr4S03452.40 Jcr4S00030.110 Jcr4S01288.30 Jcr4S03053.20 Jcr4S04410.30 Jcr4S00070.50 Jcr4S01215.130 Jcr4S01072.10 Jcr4S02006.30 Jcr4S00191.110 Jcr4S10497.20 Jcr4U36781.10 Jcr4S01830.30 Jcr4S15816.20 Jcr4S21572.30 Jcr4U35540.10 Jcr4S01164.30 Jcr4S01265.50 Jcr4S01018.90 Jcr4S00857.20
Jcr4S00002.80 Jcr4S00146.80 Jcr4S00467.100 Jcr4S12254.10 Jcr4S02370.90 Jcr4U34979.10 Jcr4S05310.40 Jcr4S00131.160 Jcr4S10142.20 Jcr4S03699.20 Jcr4S00296.160 Jcr4S01725.10 Jcr4S00576.30 Jcr4S00720.60 Jcr4S15651.10 Jcr4S10173.10 Jcr4S00115.120 Jcr4S26561.10 Jcr4S04746.30 Jcr4S20377.10 Jcr4S01382.10 Jcr4S03143.60 Jcr4S00910.10 Jcr4S01135.10 Jcr4S01161.10
Jcr4U32335.10 Jcr4S00404.60 Jcr4S02405.60 Jcr4S12829.10 Jcr4S13091.10 Jcr4S02405.70 Jcr4S00067.160 Jcr4S00701.20 Jcr4S23738.10 Jcr4S13013.20 Jcr4S01910.30 Jcr4S06751.10 Jcr4S00283.60 Jcr4S02781.20 Jcr4S00022.60 Jcr4S00003.340 Jcr4S01997.50 Jcr4S00013.170 Jcr4S25385.10 Jcr4S00358.60 Jcr4S00795.80 Jcr4S00240.40 Jcr4S02266.40 Jcr4S00067.80

Regulon: Jcr4S00066.310 targets
